FWA targets
Arabidopsis thaliana, PlantRegMap

Transcription factor gene: AT4G25530

Targets from ChIP-seq or literature (1):
AP1
